Pathway: Pentose phosphate pathway - Pseudomonas gorinensis
KEGG pathway psk00030
Organism: Pseudomonas gorinensis (Prokaryotes > Bacteria > other Gammaproteobacteria > Pseudomonas)
Derived from the reference map by orthology, which does not show that the pathway is active here.
Only part of this genome's gene assignments is listed here.
Class: Metabolism > Carbohydrate metabolism

The pentose phosphate pathway is a process of glucose turnover that produces NADPH as reducing equivalents and pentoses as essential parts of nucleotides. There are two different phases in the pathway. One is irreversible oxidative phase in which glucose-6P is converted to ribulose-5P by oxidative decarboxylation, and NADPH is generated. The other is reversible non-oxidative phase in which phosphorylated sugars are interconverted to generate xylulose-5P, ribulose-5P, and ribose-5P. Phosphoribosyl pyrophosphate (PRPP) formed from ribose-5P is an activated compound used in the biosynthesis of histidine and purine/pyrimidine nucleotides. This pathway map also shows the Entner-Doudoroff pathway where 6-P-gluconate is dehydrated and then cleaved into pyruvate and glyceraldehyde-3P.

## Pentose phosphate pathway (Pentose phosphate cycle) (module M00004, complete in this genome)
(1) beta-D-Glucose 6-phosphate => D-Glucono-1,5-lactone 6-phosphate. beta-D-Glucose 6-phosphate + NADP+ <=> D-Glucono-1,5-lactone 6-phosphate + NADPH + H+ (R02736, EC 1.1.1.363, 1.1.1.49). Catalysed by glucose-6-phosphate 1-dehydrogenase: U771_18335, U771_25145. Alternatively: beta-D-Glucose 6-phosphate + NAD+ <=> D-Glucono-1,5-lactone 6-phosphate + NADH + H+ (R10907, EC 1.1.1.363). Catalysed by glucose-6-phosphate 1-dehydrogenase: U771_18335, U771_25145.
(2) D-Glucono-1,5-lactone 6-phosphate => 6-Phospho-D-gluconate. D-Glucono-1,5-lactone 6-phosphate + H2O <=> 6-Phospho-D-gluconate (R02035, EC 3.1.1.31). Catalysed by 6-phosphogluconolactonase: U771_25140; 6-phosphogluconolactonase: U771_18760.
(3) 6-Phospho-D-gluconate => D-Ribulose 5-phosphate. 6-Phospho-D-gluconate + NADP+ <=> D-Ribulose 5-phosphate + CO2 + NADPH + H+ (R01528, EC 1.1.1.44). Catalysed by 6-phosphogluconate dehydrogenase: U771_18340. Alternatively: 6-Phospho-D-gluconate + NAD+ <=> D-Ribulose 5-phosphate + CO2 + NADH + H+ (R10221, EC 1.1.1.343). Catalysed by 6-phosphogluconate dehydrogenase: U771_18340.
(4) D-Ribulose 5-phosphate <=> D-Xylulose 5-phosphate (R01529, EC 5.1.3.1). Catalysed by ribulose-phosphate 3-epimerase: U771_28775.
(5) From the product of step 3: D-Ribulose 5-phosphate <=> D-Ribose 5-phosphate. D-Ribose 5-phosphate <=> D-Ribulose 5-phosphate (R01056, EC 5.3.1.6). Catalysed by ribose 5-phosphate isomerase A: U771_30130; ribose 5-phosphate isomerase B: U771_14145.
(6) D-Ribose 5-phosphate + D-Xylulose 5-phosphate <=> Sedoheptulose 7-phosphate + D-Glyceraldehyde 3-phosphate. Sedoheptulose 7-phosphate + D-Glyceraldehyde 3-phosphate <=> D-Ribose 5-phosphate + D-Xylulose 5-phosphate (R01641, EC 2.2.1.1). Catalysed by transketolase: U771_14055, U771_19550, U771_19555, U771_29535.
(7) Sedoheptulose 7-phosphate + D-Glyceraldehyde 3-phosphate <=> D-Erythrose 4-phosphate + D-Fructose 6-phosphate (R08575, EC 2.2.1.2). Catalysed by transaldolase: U771_09060, U771_19595.
(8) D-Erythrose 4-phosphate + D-Xylulose 5-phosphate <=> D-Fructose 6-phosphate + D-Glyceraldehyde 3-phosphate. D-Fructose 6-phosphate + D-Glyceraldehyde 3-phosphate <=> D-Erythrose 4-phosphate + D-Xylulose 5-phosphate (R01067, EC 2.2.1.1). Catalysed by transketolase: U771_14055, U771_19550, U771_19555, U771_29535.
(9) D-Fructose 6-phosphate <=> alpha-D-Glucose 6-phosphate. alpha-D-Glucose 6-phosphate <=> D-Fructose 6-phosphate (R13199, EC 5.3.1.9). Catalysed by glucose-6-phosphate isomerase: U771_27050.
(10) alpha-D-Glucose 6-phosphate <=> beta-D-Glucose 6-phosphate (R02739, EC 5.3.1.9). Catalysed by glucose-6-phosphate isomerase: U771_27050.

## Entner-Doudoroff pathway, glucose-6P => glyceraldehyde-3P + pyruvate (module M00008, complete in this genome)
(1) beta-D-Glucose 6-phosphate => D-Glucono-1,5-lactone 6-phosphate. Reaction R02736 (U771_18335, U771_25145), as in step 1 of module M00004.
(2) D-Glucono-1,5-lactone 6-phosphate => 6-Phospho-D-gluconate. Reaction R02035 (U771_25140, U771_18760), as in step 2 of module M00004.
(3) 6-Phospho-D-gluconate => 2-Dehydro-3-deoxy-6-phospho-D-gluconate. 6-Phospho-D-gluconate <=> 2-Dehydro-3-deoxy-6-phospho-D-gluconate + H2O (R02036, EC 4.2.1.12). Catalysed by phosphogluconate dehydratase: U771_25735.
(4) 2-Dehydro-3-deoxy-6-phospho-D-gluconate <=> D-Glyceraldehyde 3-phosphate + Pyruvate (R05605, EC 4.1.2.14). Catalysed by 2-dehydro-3-deoxyphosphogluconate aldolase / (4S)-4-hydroxy-2-oxoglutarate aldolase: U771_25135.

## Further reactions
D-Fructose 1,6-bisphosphate <=> D-Glyceraldehyde 3-phosphate. D-Fructose 1,6-bisphosphate <=> Glycerone phosphate + D-Glyceraldehyde 3-phosphate (R01068, EC 4.1.2.13). Catalysed by fructose-bisphosphate aldolase, class II: U771_29510.
D-Ribose 5-phosphate <=> 5-Phospho-alpha-D-ribose 1-diphosphate. ATP + D-Ribose 5-phosphate <=> AMP + 5-Phospho-alpha-D-ribose 1-diphosphate (R01049, EC 2.7.6.1). Catalysed by ribose-phosphate pyrophosphokinase: U771_04200.
2-Dehydro-3-deoxy-D-gluconate => 2-Dehydro-3-deoxy-6-phospho-D-gluconate. ATP + 2-Dehydro-3-deoxy-D-gluconate <=> ADP + 2-Dehydro-3-deoxy-6-phospho-D-gluconate (R01541, EC 2.7.1.45). Catalysed by 2-dehydro-3-deoxygluconokinase: U771_14200.
6-Phospho-D-gluconate => 6-Phospho-2-dehydro-D-gluconate. 6-Phospho-D-gluconate + NAD+ <=> 6-Phospho-2-dehydro-D-gluconate + NADH + H+ (R02032, EC 1.1.1.43). Catalysed by phosphogluconate 2-dehydrogenase: U771_18235.
6-Phospho-D-gluconate => 6-Phospho-2-dehydro-D-gluconate. 6-Phospho-D-gluconate + NADP+ <=> 6-Phospho-2-dehydro-D-gluconate + NADPH + H+ (R02034, EC 1.1.1.43). Catalysed by phosphogluconate 2-dehydrogenase: U771_18235.
D-Xylulose 5-phosphate => D-Glyceraldehyde 3-phosphate. D-Xylulose 5-phosphate + Orthophosphate <=> Acetyl phosphate + D-Glyceraldehyde 3-phosphate + H2O (R01621, EC 4.1.2.9). Catalysed by xylulose-5-phosphate/fructose-6-phosphate phosphoketolase: U771_16680.
D-Glyceraldehyde 3-phosphate => 3-Phospho-D-glycerate. D-Glyceraldehyde 3-phosphate + NADP+ + H2O <=> 3-Phospho-D-glycerate + NADPH + H+ (R01058, EC 1.2.1.9). Catalysed by glyceraldehyde-3-phosphate dehydrogenase (NADP+): U771_20250.
D-Fructose 1,6-bisphosphate => D-Fructose 6-phosphate. D-Fructose 1,6-bisphosphate + H2O <=> D-Fructose 6-phosphate + Orthophosphate (R00762, EC 3.1.3.11). Catalysed by fructose-1,6-bisphosphatase I: U771_02115.
alpha-D-Glucose 6-phosphate <=> beta-D-Fructose 6-phosphate (R02740, EC 5.3.1.9). Catalysed by glucose-6-phosphate isomerase: U771_27050.
D-Gluconic acid => 6-Phospho-D-gluconate. ATP + D-Gluconic acid <=> ADP + 6-Phospho-D-gluconate (R01737, EC 2.7.1.12). Catalysed by gluconokinase: U771_25010.
D-Gluconic acid <=> 2-Keto-D-gluconic acid. D-Gluconic acid + NADP+ <=> 2-Keto-D-gluconic acid + NADPH + H+ (R01739, EC 1.1.1.215). Catalysed by glyoxylate/hydroxypyruvate/2-ketogluconate reductase: U771_06000.
2-Keto-D-gluconic acid => 6-Phospho-2-dehydro-D-gluconate. ATP + 2-Keto-D-gluconic acid <=> ADP + 6-Phospho-2-dehydro-D-gluconate (R02658, EC 2.7.1.13). Catalysed by dehydrogluconokinase: U771_18225.
D-Gluconic acid => 2-Keto-D-gluconic acid. D-Gluconic acid + FAD <=> 2-Keto-D-gluconic acid + FADH2 (R01741, EC 1.1.99.3). Catalysed by gluconate 2-dehydrogenase alpha chain: U771_00475; gluconate 2-dehydrogenase gamma chain: U771_00470.
D-Glycerate => 2-Phospho-D-glycerate. D-Glycerate + ATP <=> 2-Phospho-D-glycerate + ADP (R08572, EC 2.7.1.165). Catalysed by glycerate 2-kinase: U771_09950.
D-Glucono-1,5-lactone => D-Gluconic acid. D-Glucono-1,5-lactone + H2O <=> D-Gluconic acid (R01519, EC 3.1.1.17). Catalysed by gluconolactonase: U771_18480.
D-Ribose <=> D-Ribose 5-phosphate. ATP + D-Ribose <=> ADP + D-Ribose 5-phosphate (R01051, EC 2.7.1.15). Catalysed by ribokinase: U771_21750.
alpha-D-Ribose 1-phosphate <=> D-Ribose 5-phosphate (R01057, EC 5.4.2.2). Catalysed by phosphoglucomutase: U771_17080; phosphomannomutase / phosphoglucomutase: U771_30920.
beta-D-Glucose <=> D-Glucono-1,5-lactone. beta-D-Glucose + NAD+ <=> D-Glucono-1,5-lactone + NADH + H+ (R01520, EC 1.1.1.47). Catalysed by glucose 1-dehydrogenase: U771_10865.
beta-D-Glucose <=> D-Glucono-1,5-lactone. beta-D-Glucose + NADP+ <=> D-Glucono-1,5-lactone + NADPH + H+ (R01521, EC 1.1.1.47). Catalysed by glucose 1-dehydrogenase: U771_10865.
2-Amino-2-deoxy-D-gluconate => 2-Dehydro-3-deoxy-D-gluconate. 2-Amino-2-deoxy-D-gluconate <=> 2-Dehydro-3-deoxy-D-gluconate + Ammonia (R01544, EC 4.3.1.9). Catalysed by glucosaminate ammonia-lyase: U771_26675.
2-Deoxy-D-ribose 5-phosphate <=> D-Glyceraldehyde 3-phosphate. 2-Deoxy-D-ribose 5-phosphate <=> D-Glyceraldehyde 3-phosphate + Acetaldehyde (R01066, EC 4.1.2.4). Catalysed by deoxyribose-phosphate aldolase: U771_17545.
Deoxyribose <=> 2-Deoxy-D-ribose 5-phosphate. 2-Deoxy-D-ribose 5-phosphate + ADP <=> Deoxyribose + ATP (R02750, EC 2.7.1.15). Catalysed by ribokinase: U771_21750.
D-Glucose => D-Glucono-1,5-lactone. D-Glucose + Ubiquinone <=> D-Glucono-1,5-lactone + Ubiquinol (R06620, EC 1.1.5.2). Catalysed by quinoprotein glucose dehydrogenase: U771_06560.
D-Ribose 1,5-bisphosphate => 5-Phospho-alpha-D-ribose 1-diphosphate. D-Ribose 1,5-bisphosphate + ATP <=> 5-Phospho-alpha-D-ribose 1-diphosphate + ADP (R06836, EC 2.7.4.23). Catalysed by ribose 1,5-bisphosphokinase: U771_09910.

## Modules complete in this genome
Pentose phosphate pathway (Pentose phosphate cycle) (M00004)
PRPP biosynthesis, ribose-5P => PRPP (M00005)
Pentose phosphate pathway, oxidative phase, glucose-6P => ribulose-5P (M00006)
Pentose phosphate pathway, non-oxidative phase, fructose-6P => ribose-5P (M00007)
Entner-Doudoroff pathway, glucose-6P => glyceraldehyde-3P + pyruvate (M00008)
